Base excision repair - Flavobacterium bizetiae
KEGG pathway fbi03410
Organism: Flavobacterium bizetiae (Prokaryotes > Bacteria > Bacteroidota > Flavobacterium)
The steps and any description are KEGG's general ones. This genome's genes are matched to them by orthology.
Class: Genetic Information Processing > Replication and repair

Base excision repair (BER) is the predominant DNA damage repair pathway for the processing of small base lesions, derived from oxidation and alkylation damages. BER is normally defined as DNA repair initiated by lesion-specific DNA glycosylases and completed by either of the two sub-pathways: short-patch BER where only one nucleotide is replaced and long-patch BER where 2-13 nucleotides are replaced. Each sub-pathway of BER relies on the formation of protein complexes that assemble at the site of the DNA lesion and facilitate repair in a coordinated fashion. This process of complex formation appears to provide an increase in specificity and efficiency to the BER pathway, thereby facilitating the maintenance of genome integrity by preventing the accumulation of highly toxic repair intermediates.

## Genes
- L0669_12475: endonuclease III [K10773; EC 3.2.2.-, 4.2.99.18]
- L0669_17405: endonuclease III [K10773; EC 3.2.2.-, 4.2.99.18]
- ung (L0669_16300): uracil-DNA glycosylase [K03648; EC 3.2.2.27]
- mutY (L0669_07935): A/G-specific adenine glycosylase [K03575; EC 3.2.2.31]
- L0669_15360: DNA-3-methyladenine glycosylase [K03652; EC 3.2.2.21]
- L0669_14565: endonuclease [K05522; EC 3.2.2.-, 4.2.99.18]
- L0669_07610: DNA-3-methyladenine glycosylase 2 family protein [K01247; EC 3.2.2.21]
- L0669_08320: DNA-3-methyladenine glycosylase I [K01246; EC 3.2.2.20]
- L0669_04320: exodeoxyribonuclease III [K01142; EC 3.1.11.2]
- xth (L0669_10340): exodeoxyribonuclease III [K01142; EC 3.1.11.2]
- polA (L0669_08380): DNA polymerase I [K02335; EC 2.7.7.7]
- recJ (L0669_03105): single-stranded-DNA-specific exonuclease RecJ [K07462; EC 3.1.-.-]
- ligA (L0669_13985): NAD-dependent DNA ligase LigA [K01972; EC 6.5.1.2]
